One subsystem of EMBL GEMs Moraxella porci DSM 25326 CCUG 54912, a genome-scale metabolic model of Moraxella porci DSM 25326 CCUG 54912: 12 reactions and 13 genes.
The model file names no subsystems; reactions are grouped by the subsystem or pathway that their identifiers have in BiGG, VMH, KEGG or MetaCyc, so a group may be only a fragment of its pathway.

1. Aspartate-semialdehyde dehydrogenase, EC 1.2.1.11
   L-Aspartate 4-semialdehyde + NADP+ + Phosphate <-> 4-Phospho-L-aspartate + H+ + NADPH  (cytosol)
   Genes: WP_078317731.1

2. Aspartate kinase, EC 2.7.2.4
   L-Aspartate + ATP <-> 4-Phospho-L-aspartate + ADP  (cytosol)
   Genes: WP_078316783.1

3. L-allo-threonine dehydrogenase, EC 1.1.1.381
   L-Allo-threonine + NADP+ <-> L-2-Amino-3-oxobutanoate + H+ + NADPH  (cytosol)
   Genes: WP_078316979.1 or WP_078318102.1

4. Dihydrodipicolinate synthase
   L-Aspartate 4-semialdehyde + Pyruvate -> 2,3-Dihydrodipicolinate + H+ + 2 H2O  (cytosol)
   Genes: WP_078318023.1

5. Dihydrodipicolinate reductase (NADPH), EC 1.3.1.26
   2,3-Dihydrodipicolinate + H+ + NADPH -> NADP+ + 2,3,4,5-Tetrahydrodipicolinate  (cytosol)
   Genes: WP_078318312.1

6. Tetrahydrodipicolinate succinylase, EC 2.3.1.117
   H2O + Succinyl-CoA + 2,3,4,5-Tetrahydrodipicolinate -> CoA + N-Succinyl-2-L-amino-6-oxoheptanedioate  (cytosol)
   Genes: WP_078253236.1

7. Succinyldiaminopimelate transaminase, EC 2.6.1.17
   2-Oxoglutarate + N-Succinyl-LL-2,6-diaminoheptanedioate <-> L-Glutamate + N-Succinyl-2-L-amino-6-oxoheptanedioate  (cytosol)
   Genes: WP_078316970.1

8. Homoserine kinase, EC 2.7.1.39
   ATP + L-Homoserine -> ADP + H+ + O-Phospho-L-homoserine  (cytosol)

9. Threonine synthase, EC 4.2.3.1
   H2O + O-Phospho-L-homoserine -> Phosphate + L-Threonine  (cytosol)
   Genes: WP_078318383.1

10. Succinyl-diaminopimelate desuccinylase, EC 3.5.1.18
   H2O + N-Succinyl-LL-2,6-diaminoheptanedioate -> LL-2,6-Diaminoheptanedioate + Succinate  (cytosol)
   Genes: WP_078316842.1 or WP_078318041.1

11. Diaminopimelate epimerase, EC 5.1.1.7
   LL-2,6-Diaminoheptanedioate <-> Meso-2,6-Diaminoheptanedioate  (cytosol)
   Genes: WP_078318597.1

12. Diaminopimelate decarboxylase, EC 4.1.1.20
   Meso-2,6-Diaminoheptanedioate + H+ -> CO2 + L-Lysine  (cytosol)
   Genes: WP_078318598.1

Genes: WP_078317731.1, WP_078316783.1, WP_078316979.1, WP_078318102.1, WP_078318598.1, WP_078318597.1, WP_078318312.1, WP_078318023.1, WP_078316842.1, WP_078318041.1, WP_078316970.1, WP_078253236.1, WP_078318383.1

Subsystem: Threonine and Lysine Metabolism